DTTP biosynthesis in Methylobacterium currus

Class: Pyrimidine metabolism. Proteins placed by automatic annotation (unreviewed entries).

Member: thymidylate synthase (EC 2.1.1.45). Genes: thyA (DA075_06565, A0A2R4WGF9), thyA (DA075_17770, A0A2R4WLX5)
  dUMP + (6R)-5,10-methylene-5,6,7,8-tetrahydrofolate = 7,8-dihydrofolate + dTMP [RHEA:12104]
